AGORA2 Adlercreutzia equolifaciens ERR2221192: Histidine metabolism
Organism: Adlercreutzia equolifaciens ERR2221192
11 reactions and 13 genes.

1. ATP phosphoribosyltransferase (ATPPRT), EC 2.4.2.17
   ATP + 5-Phospho-alpha-D-ribose 1-diphosphate → Diphosphate + 1-(5-Phosphoribosyl)-ATP  (cytosol)
   Genes: ERR2221192.contigs.RAST.CDS.1851 or (unknown gene and ERR2221192.contigs.RAST.CDS.1851)
   MetaNetX MNXR68424

2. phosphoribosyl-ATP pyrophosphatase (PRATPP), EC 3.6.1.31
   H2O + 1-(5-Phosphoribosyl)-ATP → H+ + Diphosphate + 1-(5-Phosphoribosyl)-AMP  (cytosol)
   Genes: ERR2221192.contigs.RAST.CDS.1469 and ERR2221192.contigs.RAST.CDS.1843
   MetaNetX MNXR4426

3. phosphoribosyl-AMP cyclohydrolase (PRAMPC), EC 3.5.4.19
   H2O + 1-(5-Phosphoribosyl)-AMP → 1-(5-Phosphoribosyl)-5-[(5-phosphoribosylamino)methylideneamino]imidazole-4-carboxamide  (cytosol)
   Genes: ERR2221192.contigs.RAST.CDS.1843 and ERR2221192.contigs.RAST.CDS.1469
   MetaNetX MNXR4424

4. 1-(5-phosphoribosyl)-5-[(5-phosphoribosylamino)methylideneamino)imidazole-4-carboxamide isomerase (PRMICI), EC 5.3.1.16
   1-(5-Phosphoribosyl)-5-[(5-phosphoribosylamino)methylideneamino]imidazole-4-carboxamide ⇌ 5-[(5-phospho-1-deoxyribulos-1-ylamino)methylideneamino]-1-(5-phosphoribosyl)imidazole-4-carboxamide  (cytosol)
   Genes: ERR2221192.contigs.RAST.CDS.1846
   MetaNetX MNXR4439

5. Imidazole-glycerol-3-phosphate synthase (IG3PS), EC 2.4.2.-
   L-glutamine + 5-[(5-phospho-1-deoxyribulos-1-ylamino)methylideneamino]-1-(5-phosphoribosyl)imidazole-4-carboxamide → 5-Amino-1-(5-Phospho-D-ribosyl)imidazole-4-carboxamide + D-erythro-1-(Imidazol-4-yl)glycerol 3-phosphate + L-glutamate + H+  (cytosol)
   Genes: ERR2221192.contigs.RAST.CDS.1845 and ERR2221192.contigs.RAST.CDS.1847
   MetaNetX MNXR31741

6. imidazoleglycerol-phosphate dehydratase (IGPDH), EC 4.2.1.19
   D-erythro-1-(Imidazol-4-yl)glycerol 3-phosphate → H2O + 3-(Imidazol-4-yl)-2-oxopropyl phosphate  (cytosol)
   Genes: ERR2221192.contigs.RAST.CDS.1848
   MetaNetX MNXR3090

7. Histidinol-phosphate aminotransferase (EC 2.6.1.9) (HSTPTr)
   2-Oxoglutarate + L-Histidinol phosphate ⇌ L-glutamate + 3-(Imidazol-4-yl)-2-oxopropyl phosphate  (cytosol)
   Genes: (ERR2221192.contigs.RAST.CDS.1233 or ERR2221192.contigs.RAST.CDS.1849) and unknown gene
   MetaNetX MNXR31722

8. histidinol-phosphatase (HISTP), EC 3.1.3.15
   H2O + L-Histidinol phosphate → L-Histidinol + phosphate  (cytosol)
   Genes: ERR2221192.contigs.RAST.CDS.2041
   MetaNetX MNXR2969

9. L-histidinol:NAD+ oxidoreductase (HISTDOX)
   L-Histidinol + NAD+ ⇌ H+ + L-Histidinal + NADH  (cytosol)
   Genes: ERR2221192.contigs.RAST.CDS.1850
   MetaNetX MNXR58251

10. L-histidinal:NAD+ oxidoreductase (HISTLOX)
   H2O + L-Histidinal + NAD+ → 2 H+ + L-histidine + NADH  (cytosol)
   Genes: ERR2221192.contigs.RAST.CDS.1850
   MetaNetX MNXR59227

11. Imidazole Acetaldeyde Dehydrogenase (IMACTD), EC 1.2.1.3
   H2O + imidazole-4-acetaldehyde + NAD+ → 2 H+ + imidazol-4-ylacetate + NADH  (cytosol)
   Genes: ERR2221192.contigs.RAST.CDS.233 or ERR2221192.contigs.RAST.CDS.1655
   Rhea 31062; KEGG R04065; MetaNetX MNXR95745